Organism: Rattus norvegicus (translated from human by orthology)

Regulation collected from pathway and interaction resources:
- Signalling regulators without a cited paper, each activates [this gene product]: A0A8I5ZN08, A0A8I6A4N8, A0A8I6AEQ7, A0A8I6ANZ6, A6KRA3, Ifna1, Ifna4l1, LOC120103158, LOC120103159, LOC120103164 [Wang]
- Foxp3 regulates transcription of [this gene product] [HTRIdb; PMID 20554955]
- Binding partners, no direction known: Ube2d1 [HINT, HuRI, InnateDB, Lit-BM-17; PMID 17990982, 21571784, 27411375, 17460044, 19549727]; Ube2d2 [HINT, InnateDB; PMID 37541247, 17460044]; Ube2d3 [InnateDB, Lit-BM-17; PMID 17460044, 17719635, 19549727]; Ube2e2 [HINT, IntAct; PMID 17460044, 19549727]; Ube2l6 [HINT, HuRI, InnateDB; PMID 17460044]

Target: Rnf125
Identifier: A0A9K3Y7V2